Tube1
Organism: Mus musculus (translated from human by orthology)
Identifier: Q9D6T1
Protein name: Tubulin epsilon chain

Regulation collected from pathway and interaction resources:
1. Katnal2 (Katanin p60 ATPase-containing subunit A-like 2) inhibits Tube1 [SIGNOR; PMID 29136647]